Organism: Panicum hallii
Source: MapMan bin assignment (PLAZA 5.0)

Genes assigned to this bin (1):
- Pahal.9G639900

MapMan bin: Cell cycle organisation > mitosis and meiosis > meiotic recombination > meiotic double strand break initiation > accessory protein (PRD3/PAIR1)
Identifier: 13.3.5.2.4
Parent bin: Cell cycle organisation > mitosis and meiosis > meiotic recombination > meiotic double strand break initiation
